Organism: Izhakiella capsodis. Proteins placed by automatic annotation (unreviewed entries).

Member: glucose-1-phosphate adenylyltransferase (EC 2.7.7.27). Genes: glgC (SAMN05216516_10786, A0A1I4YXB5)
  alpha-D-glucose 1-phosphate + ATP + H(+) = ADP-alpha-D-glucose + diphosphate [RHEA:12120]
Member: starch synthase (EC 2.4.1.21). Genes: glgA (SAMN05216516_10787, A0A1I4YXH3)
  [(1->4)-alpha-D-glucosyl](n) + ADP-alpha-D-glucose = [(1->4)-alpha-D-glucosyl](n+1) + ADP + H(+) [RHEA:18189]
Other members. Genes: glgB (SAMN05216516_10784, A0A1I4YX79)

Pathway: glycogen biosynthesis (glycan biosynthesis) in Izhakiella capsodis.
